Organism: Candidatus Pseudothioglobus singularis PS1. Proteins placed by automatic annotation (unreviewed entries).

Sub-pathway: 3-deoxy-D-manno-octulosonate from D-ribulose 5-phosphate
Step 2 of 3: 3-deoxy-8-phosphooctulonate synthase (EC 2.5.1.55). Genes: kdsA (W908_06655, A0A0M5KYP5)
  D-arabinose 5-phosphate + phosphoenolpyruvate + H2O = 3-deoxy-alpha-D-manno-2-octulosonate-8-phosphate + phosphate [RHEA:14053]

Pathway: 3-deoxy-D-manno-octulosonate biosynthesis (carbohydrate biosynthesis) in Candidatus Pseudothioglobus singularis PS1.
